A KEGG organism pathway
Organism: Desulfosporosinus orientis (Prokaryotes > Bacteria > Clostridia > Desulfosporosinus)
Derived from the reference map by orthology, which does not show that the pathway is active here.

## Reaction sequence 1
Step 1: Acetyl-CoA <=> Acetyl phosphate. Acetyl-CoA + Orthophosphate <=> CoA + Acetyl phosphate (R00230, EC 2.3.1.8). Catalysed by putative phosphotransacetylase: Desor_4790.
Step 2: Acetyl phosphate <=> Acetate. ATP + Acetate <=> ADP + Acetyl phosphate (R00315, EC 2.7.2.1). Catalysed by acetate kinase: Desor_4710.

## Further reactions
Taurine => 5-L-Glutamyl-taurine. (5-L-Glutamyl)-peptide + Taurine <=> Peptide + 5-L-Glutamyl-taurine (R01687, EC 2.3.2.2). Catalysed by gamma-glutamyltranspeptidase / glutathione hydrolase: Desor_3523.
L-Alanine <=> Pyruvate. L-Alanine + NAD+ + H2O <=> Pyruvate + Ammonia + NADH + H+ (R00396, EC 1.4.1.1). Catalysed by alanine dehydrogenase: Desor_1062.

Name of this pathway: Taurine and hypotaurine metabolism - Desulfosporosinus orientis
KEGG pathway dor00430
Class: Metabolism > Metabolism of other amino acids

## Modules complete in this genome
Phosphate acetyltransferase-acetate kinase pathway, acetyl-CoA => acetate (M00579)
